A KEGG organism pathway
Organism: Brachyspira hampsonii (Prokaryotes > Bacteria > Spirochaetota > Brachyspira)
Genes are placed on KEGG's reference pathway by orthology. The organism may not use every step.

[Reactions]
- di-trans,poly-cis-Undecaprenyl diphosphate => di-trans,poly-cis-Undecaprenyl phosphate. di-trans,poly-cis-Undecaprenyl diphosphate + H2O <=> di-trans,poly-cis-Undecaprenyl phosphate + Orthophosphate (R05627, EC 3.6.1.27). Catalysed by undecaprenyl-diphosphatase: BHAMNSH16_01070.
- N-Acetyl-alpha-D-glucosaminyl-diphospho-ditrans,octacis-undecaprenol + UDP-N-acetyl-D-mannosamine => N-Acetyl-beta-D-mannosaminyl-(1->4)-N-acetyl-alpha-D-glucosaminyl-diphospho-ditrans,octacis-undecaprenol. UDP-N-acetyl-D-mannosamine + N-Acetyl-alpha-D-glucosaminyl-diphospho-ditrans,octacis-undecaprenol <=> N-Acetyl-beta-D-mannosaminyl-(1->4)-N-acetyl-alpha-D-glucosaminyl-diphospho-ditrans,octacis-undecaprenol + UDP (R06129, EC 2.4.1.187). Catalysed by N-acetylglucosaminyldiphosphoundecaprenol N-acetyl-beta-D-mannosaminyltransferase: BHAMNSH16_10635.
- UDP-D-glucose + 1,2-Diacyl-sn-glycerol => beta-Glc-DAG. UDP-D-glucose + 1,2-Diacyl-sn-glycerol <=> UDP + beta-Glc-DAG (R12898, EC 2.4.1.315). Catalysed by processive 1,2-diacylglycerol beta-glucosyltransferase: BHAMNSH16_11905.
- UDP-D-glucose + beta-Glc-DAG => Glc2-DAG. UDP-D-glucose + beta-Glc-DAG <=> UDP + Glc2-DAG (R12899, EC 2.4.1.315). Catalysed by processive 1,2-diacylglycerol beta-glucosyltransferase: BHAMNSH16_11905.

This pathway is Teichoic acid biosynthesis - Brachyspira hampsonii.
KEGG pathway bhp00552
Class: Metabolism > Glycan biosynthesis and metabolism
